MapMan bin: RNA processing > messenger ribonucleoparticle (mRNP) export > TREX/THO mRNP trafficking complex > regulatory mRNA export factor (ZC11A)
Species: Vaccinium macrocarpon
Database: MapMan bin assignment (PLAZA 5.0)
Identifier: 16.10.1.6
Parent bin: RNA processing > messenger ribonucleoparticle (mRNP) export > TREX/THO mRNP trafficking complex

Genes assigned to this bin (1):
- vmacro10786
